Glycine biosynthesis in Limoniibacter endophyticus

Class: Amino-acid biosynthesis. Proteins placed by automatic annotation (unreviewed entries).

Sub-pathway: glycine from L-serine
Step 1 of 1: glycine hydroxymethyltransferase (EC 2.1.2.1). Genes: glyA (GCM10010136_13000, A0A8J3DMR0)
  (6R)-5,10-methylene-5,6,7,8-tetrahydrofolate + glycine + H2O = (6S)-5,6,7,8-tetrahydrofolate + L-serine [RHEA:15481]
